MapMan bin: Cell cycle organisation > mitosis and meiosis > sister chromatid separation > cohesin dissociation
Species: Dioscorea dumetorum
Database: MapMan bin assignment (PLAZA 5.0)
Identifier: 13.3.4.4
Parent bin: Cell cycle organisation > mitosis and meiosis > sister chromatid separation
Child terms with annotated genes: Cell cycle organisation > mitosis and meiosis > sister chromatid separation > cohesin dissociation > centromeric cohesion protection factor (SGO) (2); Cell cycle organisation > mitosis and meiosis > sister chromatid separation > cohesin dissociation > separase (ESP1) (2)

Cell cycle organisation > mitosis and meiosis > sister chromatid separation > cohesin dissociation > centromeric cohesion protection factor (SGO) (2):
DDU002G0141, DDU914G0062

Cell cycle organisation > mitosis and meiosis > sister chromatid separation > cohesin dissociation > separase (ESP1) (2):
DDU173G0018, DDU550G0626
